Organism: Coffea canephora
Source: MapMan bin assignment (PLAZA 5.0)

Genes assigned to this bin (2):
- Cc02_g27440
- Cc10_g15410

MapMan bin: Protein homeostasis > protein quality control > mitochondrial Hsp70 chaperone system > co-chaperone (Hsp40)
Identifier: 19.1.3.2
Parent bin: Protein homeostasis > protein quality control > mitochondrial Hsp70 chaperone system
